L-proline degradation into L-glutamate in Thermomicrobium roseum DSM 5159

Class: Amino-acid degradation. Proteins placed by automatic annotation (unreviewed entries).

Sub-pathway: L-glutamate from L-proline
Step 1 of 2: proline dehydrogenase (EC 1.5.5.2). Genes: trd_A0598 (B9L484)
  L-proline + a quinone = (S)-1-pyrroline-5-carboxylate + a quinol + H(+) [RHEA:23784]
